L-tryptophan biosynthesis in Spirosoma taeanense

Class: Amino-acid biosynthesis. Proteins placed by automatic annotation (unreviewed entries).

Sub-pathway: L-tryptophan from chorismate
Step 2 of 5: anthranilate phosphoribosyltransferase (EC 2.4.2.18). Genes: trpD (HNV11_23345, A0A6M5YFQ9)
  N-(5-phospho-beta-D-ribosyl)anthranilate + diphosphate = 5-phospho-alpha-D-ribose 1-diphosphate + anthranilate [RHEA:11768]
Step 3 of 5: phosphoribosylanthranilate isomerase (EC 5.3.1.24). Genes: trpF (HNV11_04830, A0A6M5Y7P4), trpF (HNV11_23335, A0A6M5YDP7)
  N-(5-phospho-beta-D-ribosyl)anthranilate = 1-(2-carboxyphenylamino)-1-deoxy-D-ribulose 5-phosphate [RHEA:21540]
Step 4 of 5: indole-3-glycerol-phosphate synthase (EC 4.1.1.48). Genes: trpC (HNV11_23340, A0A6M5YFK6)
  1-(2-carboxyphenylamino)-1-deoxy-D-ribulose 5-phosphate + H(+) = (1S,2R)-1-C-(indol-3-yl)glycerol 3-phosphate + CO2 + H2O [RHEA:23476]
Step 5 of 5: tryptophan synthase (EC 4.2.1.20). Genes: trpA (HNV11_23325, A0A6M5YDK6), trpB (HNV11_23330, A0A6M5YDL2)
  (1S,2R)-1-C-(indol-3-yl)glycerol 3-phosphate + L-serine = D-glyceraldehyde 3-phosphate + L-tryptophan + H2O [RHEA:10532]
